Regulon: Achn266591 targets
Species: Actinidia chinensis
Database: PlantRegMap
Method: promoter scan with the factor's binding motif, no further support

Genes with the motif in their promoter (1263):
Achn389381, Achn003211, Achn302041, Achn172491, Achn215751, Achn265251, Achn086061, Achn055971, Achn113031, Achn141801, Achn118271, Achn335111, Achn384351, Achn056621, Achn275681, Achn358731, Achn040651, Achn116351, Achn303501, Achn194001, Achn109261, Achn076071, Achn057191, Achn140741, Achn017941,
Achn270801, Achn196551, Achn356811, Achn285001, Achn180041, Achn264291, Achn339711, Achn315851, Achn038071, Achn390191, Achn361181, Achn118391, Achn010561, Achn132321, Achn169211, Achn355661, Achn308041, Achn191121, Achn111141, Achn133131, Achn248951, Achn219031, Achn061281, Achn106631, Achn170991,
Achn081341, Achn186821, Achn032681, Achn388691, Achn212431, Achn159421, Achn114291, Achn295981, Achn030321, Achn001111, Achn091261, Achn169181, Achn060081, Achn047131, Achn143941, Achn147621, Achn233341, Achn280801, Achn120271, Achn171391, Achn060041, Achn129791, Achn222051, Achn354301, Achn356371,
Achn017471, Achn127081, Achn173011, Achn385801, Achn021041, Achn352511, Achn233411, Achn066191, Achn167751, Achn335091, Achn215811, Achn331191, Achn356001, Achn364521, Achn103351, Achn195071, Achn149121, Achn282321, Achn129731, Achn092031, Achn103901, Achn195251, Achn338121, Achn353701, Achn335991,
Achn317781, Achn249581, Achn387251, Achn183861, Achn093111, Achn091961, Achn034411, Achn159181, Achn269671, Achn313761, Achn268631, Achn148121, Achn068741, Achn108131, Achn282061, Achn226551, Achn031461, Achn343611, Achn011261, Achn078031, Achn265801, Achn065481, Achn008951, Achn328501, Achn240781,
Achn243021, Achn079541, Achn080661, Achn213241, Achn111081, Achn096411, Achn011361, Achn273281, Achn163271, Achn383341, Achn176181, Achn336601, Achn380091, Achn103471, Achn313351, Achn211251, Achn336881, Achn312421, Achn080611, Achn252681, Achn138601, Achn220911, Achn095851, Achn119801, Achn226121,
Achn034681, Achn050801, Achn142731, Achn088761, Achn338931, Achn140961, Achn193701, Achn243041, Achn053101, Achn058241, Achn337751, Achn296021, Achn316521, Achn019541, Achn238691, Achn036951, Achn048291, Achn029401, Achn383951, Achn070071, Achn377151, Achn181061, Achn064311, Achn003611, Achn343851,
Achn104841, Achn130121, Achn114471, Achn361891, Achn359361, Achn124771, Achn166251, Achn220111, Achn171291, Achn295571, Achn064361, Achn163591, Achn246021, Achn383611, Achn091191, Achn012561, Achn174671, Achn269571, Achn316491, Achn012811, Achn165661, Achn181641, Achn276601, Achn138621, Achn357341,
Achn314791, Achn325341, Achn316511, Achn097321, Achn379271, Achn382231, Achn118371, Achn024711, Achn094221, Achn026891, Achn271781, Achn271271, Achn300991, Achn045771, Achn116131, Achn194821, Achn292631, Achn068411, Achn144121, Achn247951, Achn308381, Achn329131, Achn329091, Achn068621, Achn310151,
Achn216991, Achn235511, Achn020821, Achn320881, Achn345631, Achn210021, Achn211361, Achn336221, Achn265651, Achn209391, Achn186741, Achn141341, Achn291841, Achn003641, Achn347191, Achn154831, Achn276841, Achn007581, Achn346001, Achn042081, Achn198891, Achn039061, Achn383921, Achn109971, Achn243361,
Achn273061, Achn282311, Achn172481, Achn099951, Achn017501, Achn066011, Achn091641, Achn216841, Achn158221, Achn300891, Achn262731, Achn113991, Achn270451, Achn271111, Achn340811, Achn135501, Achn002531, Achn174701, Achn340581, Achn334511, Achn121231, Achn021631, Achn368641, Achn098971, Achn380781,
Achn072461, Achn225251, Achn179801, Achn226771, Achn010131, Achn092691, Achn313691, Achn291311, Achn067811, Achn263861, Achn360961, Achn120121, Achn120651, Achn330551, Achn130381, Achn232671, Achn111741, Achn175721, Achn238341, Achn256991, Achn029901, Achn339431, Achn224191, Achn338501, Achn261361,
Achn267691, Achn098921, Achn338491, Achn194381, Achn242981, Achn255091, Achn017721, Achn269781, Achn203221, Achn269491, Achn053971, Achn280661, Achn022971, Achn294311, Achn188721, Achn122441, Achn261991, Achn110861, Achn207591, Achn194031, Achn318151, Achn352211, Achn387221, Achn272721, Achn147781,
Achn029291, Achn198081, Achn307481, Achn123771, Achn038101, Achn005411, Achn059021, Achn342091, Achn171971, Achn140981, Achn171681, Achn153041, Achn099621, Achn158821, Achn326791, Achn006581, Achn097781, Achn164631, Achn072161, Achn294491, Achn203421, Achn118351, Achn360491, Achn293831, Achn360401,
Achn267961, Achn125861, Achn042281, Achn357171, Achn244191, Achn191461, Achn008721, Achn062301, Achn253121, Achn275831, Achn139521, Achn010461, Achn036781, Achn276951, Achn359321, Achn330581, Achn066901, Achn036721, Achn220301, Achn211121, Achn262601, Achn329731, Achn222461, Achn084881, Achn046401,
Achn132291, Achn321331, Achn063421, Achn027691, Achn369111, Achn135811, Achn200311, Achn220101, Achn248721, Achn153551, Achn233371, Achn186761, Achn387681, Achn130251, Achn076121, Achn019371, Achn309431, Achn143551, Achn346761, Achn380081, Achn388171, Achn143851, Achn388981, Achn138471, Achn139761,
Achn064781, Achn061581, Achn077421, Achn281951, Achn065521, Achn358321, Achn341241, Achn281691, Achn040031, Achn329311, Achn235941, Achn363381, Achn150221, Achn137401, Achn002131, Achn106761, Achn004211, Achn230191, Achn015751, Achn091311, Achn016871, Achn193051, Achn138911, Achn191411, Achn376681,
Achn276481, Achn388431, Achn239261, Achn205151, Achn136001, Achn318951, Achn295271, Achn086391, Achn007201, Achn209871, Achn034091, Achn205771, Achn361991, Achn293871, Achn154171, Achn020581, Achn139191, Achn119921, Achn108341, Achn034901, Achn107611, Achn344421, Achn255401, Achn319181, Achn262811,
Achn003991, Achn143101, Achn063981, Achn096471, Achn091201, Achn024641, Achn064401, Achn375291, Achn116081, Achn360661, Achn261461, Achn313251, Achn304971, Achn287971, Achn088661, Achn130221, Achn278141, Achn068961, Achn291651, Achn204151, Achn296911, Achn236171, Achn232681, Achn001651, Achn372901,
Achn130771, Achn148191, Achn389711, Achn329001, Achn256791, Achn173331, Achn232881, Achn187681, Achn167131, Achn264411, Achn137591, Achn021581, Achn117731, Achn100091, Achn331961, Achn023641, Achn259011, Achn261381, Achn193631, Achn101771, Achn375651, Achn237101, Achn305061, Achn055051, Achn225601,
Achn276791, Achn291161, Achn309961, Achn299911, Achn043471, Achn151831, Achn018541, Achn041491, Achn121611, Achn355441, Achn019211, Achn146321, Achn232351, Achn202271, Achn388411, Achn262321, Achn154131, Achn126351, Achn102121, Achn054111, Achn333421, Achn151571, Achn109721, Achn234851, Achn234621,
Achn014131, Achn115411, Achn131491, Achn377661, Achn174711, Achn051551, Achn374151, Achn161981, Achn152311, Achn142081, Achn308181, Achn147031, Achn205831, Achn107421, Achn374941, Achn272551, Achn216291, Achn078501, Achn246151, Achn194931, Achn310141, Achn349361, Achn256671, Achn204141, Achn161511,
Achn377111, Achn311181, Achn351991, Achn229181, Achn383751, Achn153811, Achn153001, Achn101831, Achn161781, Achn351301, Achn334641, Achn062251, Achn145251, Achn214961, Achn064901, Achn259681, Achn019101, Achn269591, Achn365111, Achn331451, Achn334831, Achn008351, Achn207711, Achn022351, Achn211371,
Achn357811, Achn273801, Achn291701, Achn159401, Achn215471, Achn193261, Achn033941, Achn307161, Achn012671, Achn353311, Achn094061, Achn123301, Achn312241, Achn360211, Achn342241, Achn350841, Achn180451, Achn271831, Achn095721, Achn045701, Achn158111, Achn341221, Achn087121, Achn360511, Achn318181,
Achn346891, Achn291811, Achn387691, Achn050321, Achn310031, Achn183991, Achn315101, Achn034391, Achn358061, Achn084791, Achn059001, Achn037131, Achn126191, Achn030441, Achn347371, Achn081321, Achn309181, Achn266121, Achn140121, Achn344221, Achn153611, Achn163361, Achn081971, Achn269191, Achn094561,
Achn006311, Achn195391, Achn303261, Achn144001, Achn299371, Achn201391, Achn314071, Achn373351, Achn198801, Achn193421, Achn256221, Achn108691, Achn225261, Achn226171, Achn190451, Achn372031, Achn231611, Achn106231, Achn258631, Achn295431, Achn049801, Achn214951, Achn341301, Achn021691, Achn308791,
Achn379601, Achn005321, Achn075121, Achn300551, Achn120741, Achn117771, Achn006351, Achn263031, Achn378731, Achn115821, Achn352131, Achn183231, Achn037201, Achn338671, Achn088551, Achn263701, Achn021151, Achn225951, Achn337001, Achn203071, Achn171951, Achn226371, Achn164851, Achn197831, Achn114371,
Achn050041, Achn014241, Achn191881, Achn351541, Achn057461, Achn159081, Achn299591, Achn019281, Achn366261, Achn383801, Achn079491, Achn330081, Achn257191, Achn256541, Achn246091, Achn023211, Achn254621, Achn294601, Achn230961, Achn021601, Achn140751, Achn145031, Achn172561, Achn313221, Achn276671,
Achn247091, Achn077731, Achn327291, Achn275671, Achn173421, Achn211161, Achn154681, Achn165551, Achn015531, Achn212551, Achn175791, Achn090521, Achn145891, Achn335331, Achn138021, Achn287601, Achn211571, Achn229021, Achn225001, Achn383901, Achn317741, Achn029681, Achn160751, Achn096321, Achn291781,
Achn028481, Achn339541, Achn086351, Achn075951, Achn234761, Achn254391, Achn249461, Achn014211, Achn113931, Achn093101, Achn024041, Achn299671, Achn383671, Achn062411, Achn103511, Achn326261, Achn086341, Achn272111, Achn362851, Achn127941, Achn162821, Achn218541, Achn167161, Achn353561, Achn309191,
Achn076771, Achn026491, Achn128611, Achn320221, Achn244361, Achn174021, Achn065061, Achn335081, Achn094611, Achn204851, Achn224231, Achn012241, Achn236491, Achn122311, Achn208091, Achn222371, Achn071001, Achn386791, Achn003971, Achn232661, Achn383351, Achn124651, Achn054901, Achn299681, Achn205461,
Achn369171, Achn020121, Achn232711, Achn114021, Achn196821, Achn390361, Achn383181, Achn170861, Achn364781, Achn170601, Achn080051, Achn273481, Achn180541, Achn124981, Achn014821, Achn381841, Achn116681, Achn152241, Achn116891, Achn221531, Achn074611, Achn100341, Achn156611, Achn203501, Achn147791,
Achn022491, Achn373921, Achn259961, Achn160301, Achn020981, Achn129071, Achn128531, Achn157121, Achn014711, Achn236221, Achn052661, Achn268341, Achn200171, Achn202341, Achn139531, Achn190681, Achn199251, Achn027331, Achn171831, Achn069711, Achn040221, Achn229441, Achn305861, Achn293261, Achn194531,
Achn320561, Achn015381, Achn234351, Achn048261, Achn013951, Achn187801, Achn317281, Achn063811, Achn215451, Achn236331, Achn178181, Achn061031, Achn380001, Achn264461, Achn037381, Achn151581, Achn351931, Achn127581, Achn162421, Achn031531, Achn141921, Achn285811, Achn160531, Achn120391, Achn332611,
Achn122671, Achn355631, Achn307061, Achn112751, Achn223051, Achn190001, Achn101031, Achn235461, Achn306341, Achn057911, Achn375361, Achn126011, Achn206571, Achn019611, Achn090101, Achn077401, Achn221411, Achn120671, Achn170351, Achn067071, Achn031031, Achn357871, Achn348651, Achn092091, Achn250011,
Achn159661, Achn053701, Achn031791, Achn020181, Achn371071, Achn116811, Achn328151, Achn361091, Achn286431, Achn036491, Achn018841, Achn315321, Achn189051, Achn142261, Achn385401, Achn134221, Achn140361, Achn204351, Achn105741, Achn028791, Achn051161, Achn371561, Achn079331, Achn037271, Achn007261,
Achn340821, Achn322091, Achn140621, Achn283791, Achn319311, Achn298941, Achn147981, Achn135511, Achn326081, Achn105781, Achn021241, Achn057201, Achn141361, Achn318671, Achn076441, Achn007171, Achn167261, Achn214171, Achn372841, Achn023341, Achn064691, Achn015961, Achn356911, Achn343141, Achn265331,
Achn320501, Achn176101, Achn372701, Achn330011, Achn214111, Achn284871, Achn065031, Achn164291, Achn302641, Achn286681, Achn262831, Achn281251, Achn024031, Achn211031, Achn320891, Achn016651, Achn062701, Achn250581, Achn246571, Achn379851, Achn126261, Achn380851, Achn009571, Achn313511, Achn114831,
Achn137131, Achn373841, Achn348491, Achn186811, Achn122841, Achn145071, Achn207071, Achn305411, Achn135221, Achn003911, Achn321981, Achn189341, Achn191261, Achn361851, Achn316141, Achn218151, Achn154181, Achn030741, Achn034571, Achn024161, Achn356361, Achn222571, Achn200741, Achn214901, Achn109071,
Achn212201, Achn145881, Achn064451, Achn312431, Achn208061, Achn388211, Achn379961, Achn365201, Achn114731, Achn139751, Achn093701, Achn174081, Achn045121, Achn057141, Achn040591, Achn330721, Achn135021, Achn258921, Achn259851, Achn173531, Achn067571, Achn041901, Achn029131, Achn389811, Achn150711,
Achn234631, Achn265911, Achn042681, Achn329201, Achn263491, Achn069091, Achn343071, Achn243721, Achn151111, Achn189591, Achn249251, Achn066361, Achn277531, Achn042411, Achn023141, Achn067121, Achn297951, Achn173481, Achn331801, Achn133921, Achn229991, Achn197751, Achn301791, Achn358161, Achn315841,
Achn269441, Achn093201, Achn120031, Achn293121, Achn034561, Achn364141, Achn015101, Achn371891, Achn009521, Achn013181, Achn024361, Achn004641, Achn052831, Achn236351, Achn374641, Achn066391, Achn035941, Achn013701, Achn141391, Achn355511, Achn100361, Achn157761, Achn111321, Achn233501, Achn009281,
Achn137581, Achn160951, Achn291281, Achn158211, Achn023851, Achn140971, Achn003011, Achn316411, Achn068231, Achn168831, Achn187561, Achn192491, Achn377681, Achn217781, Achn105471, Achn249301, Achn304731, Achn012951, Achn353101, Achn157521, Achn133211, Achn058521, Achn165801, Achn220581, Achn098461,
Achn054611, Achn236841, Achn243871, Achn109991, Achn118991, Achn270581, Achn362751, Achn148021, Achn268071, Achn123071, Achn060381, Achn232491, Achn068531, Achn045001, Achn303831, Achn328461, Achn117051, Achn162151, Achn260761, Achn252691, Achn147151, Achn139041, Achn370981, Achn116661, Achn011561,
Achn387291, Achn073351, Achn315131, Achn221141, Achn362471, Achn014651, Achn378941, Achn256371, Achn025851, Achn191561, Achn244021, Achn336131, Achn198741, Achn331481, Achn038641, Achn132811, Achn140101, Achn046391, Achn022771, Achn197011, Achn038451, Achn241791, Achn091771, Achn044621, Achn208761,
Achn325271, Achn326631, Achn294771, Achn352771, Achn175371, Achn213951, Achn166961, Achn006381, Achn275031, Achn154011, Achn023331, Achn049351, Achn084861, Achn013661, Achn231051, Achn199411, Achn255421, Achn253641, Achn034521, Achn066141, Achn284751, Achn378691, Achn098191, Achn213231, Achn055421,
Achn237821, Achn330561, Achn311981, Achn288441, Achn144781, Achn134001, Achn101881, Achn007371, Achn037091, Achn052421, Achn365551, Achn318931, Achn286321, Achn050541, Achn374961, Achn037891, Achn095671, Achn309291, Achn283611, Achn097311, Achn006601, Achn025161, Achn056801, Achn012301, Achn316331,
Achn368601, Achn146001, Achn153311, Achn070501, Achn198991, Achn246241, Achn042781, Achn048351, Achn155171, Achn251471, Achn062241, Achn339791, Achn067151, Achn137521, Achn248311, Achn059371, Achn074871, Achn046521, Achn192441, Achn223191, Achn040931, Achn249471, Achn372351, Achn194191, Achn236461,
Achn069851, Achn039261, Achn325571, Achn379941, Achn279491, Achn185311, Achn167551, Achn370621, Achn043521, Achn334331, Achn153071, Achn315011, Achn313461, Achn350201, Achn301741, Achn261301, Achn068631, Achn374111, Achn343961, Achn278151, Achn199111, Achn172461, Achn023631, Achn346111, Achn144601,
Achn242791, Achn062821, Achn227841, Achn152461, Achn086471, Achn227381, Achn369681, Achn294911, Achn018311, Achn064381, Achn070721, Achn108771, Achn111351, Achn295301, Achn028341, Achn118491, Achn054631, Achn214871, Achn181671, Achn227491, Achn091181, Achn091031, Achn376541, Achn367951, Achn358371,
Achn270701, Achn057241, Achn067261, Achn350461, Achn264711, Achn047681, Achn055631, Achn340691, Achn165901, Achn045981, Achn038271, Achn074221, Achn201941
